Organism: Zostera marina
Source: MapMan bin assignment (PLAZA 5.0)

Genes assigned to this bin (1):
- Zosma03g27960

MapMan bin: Cell cycle organisation > cell cycle control > regulation > MuvB/DREAM regulatory complexes > component LIN52-like
Identifier: 13.1.2.1.2
Parent bin: Cell cycle organisation > cell cycle control > regulation > MuvB/DREAM regulatory complexes
